Pathway: Pentose phosphate pathway - Streptococcus mutans NN2025 (serotype c)
KEGG pathway smc00030
Organism: Streptococcus mutans NN2025 (serotype c) (Prokaryotes > Bacteria > Bacilli > Streptococcus)
The steps and any description are KEGG's general ones. This genome's genes are matched to them by orthology.
Class: Metabolism > Carbohydrate metabolism

Pentose phosphate pathway (Pentose phosphate cycle) (module M00004, partly present):
1) beta-D-Glucose 6-phosphate => D-Glucono-1,5-lactone 6-phosphate. Reaction R02736 or R10907. No gene is listed for this step.
2) D-Glucono-1,5-lactone 6-phosphate => 6-Phospho-D-gluconate. Reaction R02035. No gene is listed for this step.
3) 6-Phospho-D-gluconate => D-Ribulose 5-phosphate. Reaction R01528 or R10221. No gene is listed for this step.
4) D-Ribulose 5-phosphate <=> D-Xylulose 5-phosphate (R01529, EC 5.1.3.1). Catalysed by ribulose-phosphate 3-epimerase: SmuNN2025_1598.
5) From the product of step 3: D-Ribulose 5-phosphate <=> D-Ribose 5-phosphate. D-Ribose 5-phosphate <=> D-Ribulose 5-phosphate (R01056, EC 5.3.1.6). Catalysed by ribose 5-phosphate isomerase A: rpiA (SmuNN2025_0821).
6) D-Ribose 5-phosphate + D-Xylulose 5-phosphate <=> Sedoheptulose 7-phosphate + D-Glyceraldehyde 3-phosphate. Sedoheptulose 7-phosphate + D-Glyceraldehyde 3-phosphate <=> D-Ribose 5-phosphate + D-Xylulose 5-phosphate (R01641, EC 2.2.1.1). Catalysed by transketolase: tkt (SmuNN2025_1676).
7) Sedoheptulose 7-phosphate + D-Glyceraldehyde 3-phosphate <=> D-Erythrose 4-phosphate + D-Fructose 6-phosphate. Reaction R08575. No gene is listed for this step.
8) D-Erythrose 4-phosphate + D-Xylulose 5-phosphate <=> D-Fructose 6-phosphate + D-Glyceraldehyde 3-phosphate. D-Fructose 6-phosphate + D-Glyceraldehyde 3-phosphate <=> D-Erythrose 4-phosphate + D-Xylulose 5-phosphate (R01067, EC 2.2.1.1). Catalysed by transketolase: tkt.
9) D-Fructose 6-phosphate <=> alpha-D-Glucose 6-phosphate. alpha-D-Glucose 6-phosphate <=> D-Fructose 6-phosphate (R13199, EC 5.3.1.9). Catalysed by glucose-6-phosphate isomerase: pgi (SmuNN2025_1644).
10) alpha-D-Glucose 6-phosphate <=> beta-D-Glucose 6-phosphate (R02739, EC 5.3.1.9). Catalysed by glucose-6-phosphate isomerase: pgi.

Formaldehyde assimilation, ribulose monophosphate pathway (module M00345, partly present):
1) D-Ribulose 5-phosphate + Formaldehyde <=> D-arabino-Hex-3-ulose 6-phosphate. Reaction R05338. No gene is listed for this step.
2) D-arabino-Hex-3-ulose 6-phosphate <=> D-Fructose 6-phosphate. Reaction R05339. No gene is listed for this step.
3) D-Fructose 6-phosphate => D-Fructose 1,6-bisphosphate. ATP + D-Fructose 6-phosphate <=> ADP + D-Fructose 1,6-bisphosphate (R00756, EC 2.7.1.11). Catalysed by 6-phosphofructokinase 1: pfkA (SmuNN2025_0855).
4) D-Fructose 1,6-bisphosphate <=> D-Glyceraldehyde 3-phosphate. D-Fructose 1,6-bisphosphate <=> Glycerone phosphate + D-Glyceraldehyde 3-phosphate (R01068, EC 4.1.2.13). Catalysed by fructose-bisphosphate aldolase, class II: fbaA (SmuNN2025_0092), SmuNN2025_1458.

Further reactions:
  D-Ribose 5-phosphate <=> 5-Phospho-alpha-D-ribose 1-diphosphate. ATP + D-Ribose 5-phosphate <=> AMP + 5-Phospho-alpha-D-ribose 1-diphosphate (R01049, EC 2.7.6.1). Catalysed by ribose-phosphate pyrophosphokinase: prs (SmuNN2025_0019), krpS (SmuNN2025_0985).
  D-Glyceraldehyde 3-phosphate => 3-Phospho-D-glycerate. D-Glyceraldehyde 3-phosphate + NADP+ + H2O <=> 3-Phospho-D-glycerate + NADPH + H+ (R01058, EC 1.2.1.9). Catalysed by glyceraldehyde-3-phosphate dehydrogenase (NADP+): gapN (SmuNN2025_1315).
  alpha-D-Glucose 6-phosphate <=> beta-D-Fructose 6-phosphate (R02740, EC 5.3.1.9). Catalysed by glucose-6-phosphate isomerase: pgi.
  alpha-D-Ribose 1-phosphate <=> D-Ribose 5-phosphate (R01057, EC 5.4.2.2, 5.4.2.7). Catalysed by phosphoglucomutase: pgm (SmuNN2025_0959); phosphopentomutase: deoB (SmuNN2025_0822).
  2-Deoxy-D-ribose 1-phosphate <=> 2-Deoxy-D-ribose 5-phosphate (R02749, EC 5.4.2.7). Catalysed by phosphopentomutase: deoB.
  2-Deoxy-D-ribose 5-phosphate <=> D-Glyceraldehyde 3-phosphate. 2-Deoxy-D-ribose 5-phosphate <=> D-Glyceraldehyde 3-phosphate + Acetaldehyde (R01066, EC 4.1.2.4). Catalysed by deoxyribose-phosphate aldolase: deoC (SmuNN2025_0918).

Modules complete in this genome:
  PRPP biosynthesis, ribose-5P => PRPP (M00005)
